# Selenocompound metabolism - Marisediminicola antarctica
KEGG pathway mant00450
Organism: Marisediminicola antarctica (Prokaryotes > Bacteria > Actinomycetota > Marisediminicola)
Derived from the reference map by orthology, which does not show that the pathway is active here.
Class: Metabolism > Metabolism of other amino acids

Reactions:
L-Selenocysteine => L-Alanine + Hydrogen selenide. L-Selenocysteine + Reduced acceptor <=> Hydrogen selenide + L-Alanine + Acceptor (R03599, EC 4.4.1.16). Catalysed by cysteine desulfurase / selenocysteine lyase: BHD05_05665.
L-Selenocysteine => L-Selenocystathionine. O-Phosphorylhomoserine + L-Selenocysteine <=> L-Selenocystathionine + Orthophosphate (R04944, EC 2.5.1.48). Catalysed by cystathionine gamma-synthase: BHD05_00605.
L-Selenocystathionine => Selenohomocysteine. L-Selenocystathionine + H2O <=> Selenohomocysteine + Ammonia + Pyruvate (R04941, EC 4.4.1.13). Catalysed by cysteine-S-conjugate beta-lyase: BHD05_04930.
L-Selenomethionine => Selenomethionyl-tRNA(Met). ATP + L-Selenomethionine + tRNA(Met) <=> AMP + Diphosphate + Selenomethionyl-tRNA(Met) (R04773, EC 6.1.1.10). Catalysed by methionyl-tRNA synthetase: BHD05_06095.
L-Selenocysteine => L-Selenocystathionine. O-Succinyl-L-homoserine + L-Selenocysteine <=> L-Selenocystathionine + Succinate (R04946, EC 2.5.1.48). Catalysed by cystathionine gamma-synthase: BHD05_00605.
Selenate => Selenite. Selenite + H2O + Ferricytochrome c <=> Selenate + Ferrocytochrome c (R07229, EC 1.97.1.9). Catalysed by putative selenate reductase molybdopterin-binding subunit: BHD05_06565.
Selenite => Hydrogen selenide. Hydrogen selenide + 3 NADP+ + 3 H2O <=> Selenite + 3 NADPH + 5 H+ (R03596, EC 1.8.1.9). Catalysed by thioredoxin reductase (NADPH): BHD05_01960.
Methylselenic acid => Methaneselenol. 2 NADPH + 2 H+ + Methylselenic acid <=> 2 NADP+ + 2 H2O + Methaneselenol (R09372, EC 1.8.1.9). Catalysed by thioredoxin reductase (NADPH): BHD05_01960.
